Organism: Mycobacterium marinum M. Proteins placed by automatic annotation (unreviewed entries).

Sub-pathway: dimethylallyl diphosphate from (2E)-4-hydroxy-3-methylbutenyl diphosphate
Step 1 of 1: 4-hydroxy-3-methylbut-2-enyl diphosphate reductase (EC 1.17.7.4). Genes: ispH (MMAR_4355, B2HT41)
  isopentenyl diphosphate + 2 oxidized [2Fe-2S]-[ferredoxin] + H2O = (2E)-4-hydroxy-3-methylbut-2-enyl diphosphate + 2 reduced [2Fe-2S]-[ferredoxin] + 2 H(+) [RHEA:24488]
  dimethylallyl diphosphate + 2 oxidized [2Fe-2S]-[ferredoxin] + H2O = (2E)-4-hydroxy-3-methylbut-2-enyl diphosphate + 2 reduced [2Fe-2S]-[ferredoxin] + 2 H(+) [RHEA:24825]
Step 1 of 1: 4-hydroxy-3-methylbut-2-enyl diphosphate reductase (EC 1.17.7.4). Genes: lytB2 (MMAR_0277, B2HKN9)
  dimethylallyl diphosphate + 2 oxidized [2Fe-2S]-[ferredoxin] + H2O = (2E)-4-hydroxy-3-methylbut-2-enyl diphosphate + 2 reduced [2Fe-2S]-[ferredoxin] + 2 H(+) [RHEA:24825]
  isopentenyl diphosphate + 2 oxidized [2Fe-2S]-[ferredoxin] + H2O = (2E)-4-hydroxy-3-methylbut-2-enyl diphosphate + 2 reduced [2Fe-2S]-[ferredoxin] + 2 H(+) [RHEA:24488]

Sub-pathway: dimethylallyl diphosphate from isopentenyl diphosphate
Step 1 of 1: isopentenyl-diphosphate Delta-isomerase (EC 5.3.3.2). Genes: idi (MMAR_3218, B2HGU1)
  isopentenyl diphosphate = dimethylallyl diphosphate [RHEA:23284]

Pathway: dimethylallyl diphosphate biosynthesis (isoprenoid biosynthesis) in Mycobacterium marinum M.
